AGORA2 Actinomyces sp HPA0247: Fatty acid synthesis
Organism: Actinomyces sp HPA0247
60 reactions and 6 genes.

- ATP + CoA + tetradecanoate (n-C14:0) => AMP + Diphosphate + Tetradecanoyl-CoA (n-C14:0CoA) in the cytosol. Fatty-Acid- Coenzyme A Ligase (Tetradecanoate) (EC 6.2.1.3), encoded by HMPREF1478_RS08205 or HMPREF1478_RS05245 or HMPREF1478_RS09785 or HMPREF1478_RS08735 or HMPREF1478_RS06180 or HMPREF1478_RS08730.
- ATP + CoA + Hexadecanoate (n-C16:0) => AMP + Palmitoyl-CoA (n-C16:0CoA) + Diphosphate in the cytosol. C160 Fatty Acid Activation (EC 6.2.1.3), encoded by HMPREF1478_RS08205 or HMPREF1478_RS05245 or HMPREF1478_RS06180 or HMPREF1478_RS09785 or HMPREF1478_RS08735 or HMPREF1478_RS08730.
- ATP + CoA + Hexadecenoate (n-C16:1) <=> AMP + Hexadecenoyl-CoA (n-C16:1CoA) + Diphosphate in the cytosol. Fatty-Acid- Coenzyme A Ligase (Hexadecenoate), encoded by HMPREF1478_RS08205 or HMPREF1478_RS05245 or HMPREF1478_RS06180 or HMPREF1478_RS09785 or HMPREF1478_RS08735 or HMPREF1478_RS08730.
- ATP + CoA + octadecanoate (n-C18:0) => AMP + Diphosphate + Stearoyl-CoA (n-C18:0CoA) in the cytosol. C180 Fatty Acid Activation (EC 6.2.1.3), encoded by HMPREF1478_RS05245 or HMPREF1478_RS08205 or HMPREF1478_RS08730 or HMPREF1478_RS06180 or HMPREF1478_RS08735 or HMPREF1478_RS09785.
- ATP + CoA + octadecenoate (n-C18:1) => AMP + Octadecenoyl-CoA (n-C18:1CoA) + Diphosphate in the cytosol. C181 Fatty Acid Activation (EC 6.2.1.3), encoded by HMPREF1478_RS08205 or HMPREF1478_RS05245 or HMPREF1478_RS06180 or HMPREF1478_RS08735 or HMPREF1478_RS09785 or HMPREF1478_RS08730.
- ATP + CoA + Fatty acid (Anteiso-C15:0) <=> fa4coa,Anteiso-C15:0 CoA Anteisopentadecanoyl-CoA + AMP + Diphosphate in the cytosol. fatty-acid--CoA ligase (ANTEISO15) (EC 6.2.1.3), encoded by HMPREF1478_RS08730 or HMPREF1478_RS06180 or HMPREF1478_RS08735 or HMPREF1478_RS09785 or HMPREF1478_RS05245 or HMPREF1478_RS08205.
- ATP + CoA + Fatty acid (Anteiso-C17:0) <=> fa12coa,Anteiso-C17:0 CoA Anteisoheptadecanoyl-CoA + AMP + Diphosphate in the cytosol. fatty-acid--CoA ligase (ANTEISO17) (EC 6.2.1.3), encoded by HMPREF1478_RS08730 or HMPREF1478_RS09785 or HMPREF1478_RS08735 or HMPREF1478_RS06180 or HMPREF1478_RS05245 or HMPREF1478_RS08205.
- ATP + CoA + Fatty acid (Iso-C14:0) <=> AMP + fa1coa,Iso-C14:0 CoA Isotetradecanoyl-CoA + Diphosphate in the cytosol. fatty-acid--CoA ligase (ISO14) (EC 6.2.1.3), encoded by HMPREF1478_RS05245 or HMPREF1478_RS08205 or HMPREF1478_RS08730 or HMPREF1478_RS06180 or HMPREF1478_RS08735 or HMPREF1478_RS09785.
- ATP + CoA + Fatty acid (Iso-C15:0) <=> AMP + fa3coa,Iso-C15:0 CoA Isopentadecanoyl-CoA + Diphosphate in the cytosol. fatty-acid--CoA ligase (ISO15) (EC 6.2.1.3), encoded by HMPREF1478_RS05245 or HMPREF1478_RS08205 or HMPREF1478_RS08730 or HMPREF1478_RS08735 or HMPREF1478_RS09785 or HMPREF1478_RS06180.
- ATP + CoA + Fatty acid (iso-C16:0) <=> AMP + fa6coa,Iso-C16:0 CoA Isohexadecanoyl-CoA + Diphosphate in the cytosol. fatty-acid--CoA ligase (ISO16) (EC 6.2.1.3), encoded by HMPREF1478_RS09785 or HMPREF1478_RS08735 or HMPREF1478_RS06180 or HMPREF1478_RS08730 or HMPREF1478_RS08205 or HMPREF1478_RS05245.
- ATP + CoA + Fatty acid (Iso-C17:0) <=> AMP + fa11coa, Iso-C17:0 CoA Isoheptadecanoyl-CoA + Diphosphate in the cytosol. fatty-acid--CoA ligase (ISO17) (EC 6.2.1.3), encoded by HMPREF1478_RS08730 or HMPREF1478_RS09785 or HMPREF1478_RS08735 or HMPREF1478_RS06180 or HMPREF1478_RS05245 or HMPREF1478_RS08205.
- 10-methyl-3-hydroxy-dodecanoyl-ACP => 10-methyl-trans-dodec-2-enoyl-ACP + H2O in the cytosol. 10-methyl-3-hydroxy-dodecanoyl-ACP hydro-lyase (EC 4.2.1.59), no gene assigned.
- 10-methyl-trans-dodec-2-enoyl-ACP + H+ + NADPH => 10-methyl-dodecanoyl-ACP + NADP+ in the cytosol. 10mtddec2eACP[c][e]:nad[c]P+ oxidoreductase (A-specific) (EC 1.3.1.10), no gene assigned.
- 10-methyl-dodecanoyl-ACP + H+ + Malonyl-[acyl-carrier protein] => 12-methyl-3-oxo-tetra-decanoyl-ACP + acyl carrier protein + CO2 in the cytosol. 10-methyl-dodecanoyl-ACPmalonyl-[acyl-carrier-protein] C-acyltransferase (decarboxylating) (EC 2.3.1.41), no gene assigned.
- 12-methyl-3-oxo-tetra-decanoyl-ACP + H+ + NADPH <=> 12-methyl-3-hydroxy-tetra-decanoyl-ACP + NADP+ in the cytosol. 12-methyl-3-oxo-tetra-decanoyl-ACPNADP+ oxidoreductase (EC 1.1.1.100), no gene assigned.
- 12-methyl-3-hydroxy-tetra-decanoyl-ACP => 12-methyl-trans-tetra-dec-2-enoyl-ACP + H2O in the cytosol. 12-methyl-3-hydroxy-tetra-decanoyl-ACP hydro-lyase (EC 4.2.1.59), no gene assigned.
- 12-methyl-trans-tetra-dec-2-enoyl-ACP + H+ + NADH => 12-methyl-tetra-decanoyl-ACP + NAD+ in the cytosol. 12-methyl-trans-tetra-dec-2-enoyl-ACPNAD+ oxidoreductase (A-specific) (EC 1.3.1.9), no gene assigned.
- 12-methyl-tetra-decanoyl-ACP + H+ + Malonyl-[acyl-carrier protein] => 14-methyl-3-oxo-hexa-decanoyl-ACP + acyl carrier protein + CO2 in the cytosol. 12-methyl-tetra-decanoyl-ACPmalonyl-[acyl-carrier-protein] C-acyltransferase (decarboxylating) (EC 2.3.1.41), no gene assigned.
- 14-methyl-3-oxo-hexa-decanoyl-ACP + H+ + NADPH <=> 14-methyl-3-hydroxy-hexa-decanoyl-ACP + NADP+ in the cytosol. 14-methyl-3-oxo-hexa-decanoyl-ACPNADP+ oxidoreductase (EC 1.1.1.100), no gene assigned.
- 14-methyl-3-hydroxy-hexa-decanoyl-ACP => 14-methyl-trans-hexa-dec-2-enoyl-ACP + H2O in the cytosol. 14-methyl-3-hydroxy-hexa-decanoyl-ACP hydro-lyase (EC 4.2.1.59), no gene assigned.
- 14-methyl-trans-hexa-dec-2-enoyl-ACP + H+ + NADPH => 14-methyl-hexa-decanoyl-ACP + NADP+ in the cytosol. 14mtpalm2eACP[c][e]:nad[c]P+ oxidoreductase (A-specific) (EC 1.3.1.10), no gene assigned.
- 7 acyl carrier protein + 7 CO2 + 8 H2O + 16 NADP+ + Octadecanoyl-ACP (n-C18:0ACP) => Acetoacetyl-ACP + 23 H+ + 7 Malonyl-[acyl-carrier protein] + 16 NADPH in the cytosol. Fatty acid biosynthesis (n-C18:0), reversed, no gene assigned.
- 11-methyl-dodecanoyl-ACP + H+ + Malonyl-[acyl-carrier protein] => 13-methyl-3-oxo-tetra-decanoyl-ACP + acyl carrier protein + CO2 in the cytosol. 11-methyl-dodecanoyl-ACPmalonyl-[acyl-carrier-protein] C-acyltransferase (decarboxylating) (EC 2.3.1.41), no gene assigned.
- 13-methyl-3-oxo-tetra-decanoyl-ACP + H+ + NADPH <=> 13-methyl-3-hydroxy-tetra-decanoyl-ACP + NADP+ in the cytosol. 13-methyl-3-oxo-tetra-decanoyl-ACPNADP+ oxidoreductase (EC 1.1.1.100), no gene assigned.
- 13-methyl-3-hydroxy-tetra-decanoyl-ACP => 13-methyl-trans-tetra-dec-2-enoyl-ACP + H2O in the cytosol. 13-methyl-3-hydroxy-tetra-decanoyl-ACP hydro-lyase (EC 4.2.1.59), no gene assigned.
- 13-methyl-trans-tetra-dec-2-enoyl-ACP + H+ + NADH => 13-methyl-tetra-decanoyl-ACP + NAD+ in the cytosol. 13-methyl-trans-tetra-dec-2-enoyl-ACPNAD+ oxidoreductase (A-specific) (EC 1.3.1.9), no gene assigned.
- 13-methyl-tetra-decanoyl-ACP + H+ + Malonyl-[acyl-carrier protein] => 15-methyl-3-oxo-hexa-decanoyl-ACP + acyl carrier protein + CO2 in the cytosol. 13-methyl-tetra-decanoyl-ACPmalonyl-[acyl-carrier-protein] C-acyltransferase (decarboxylating) (EC 2.3.1.41), no gene assigned.
- 15-methyl-3-oxo-hexa-decanoyl-ACP + H+ + NADPH <=> 15-methyl-3-hydroxy-hexa-decanoyl-ACP + NADP+ in the cytosol. 15-methyl-3-oxo-hexa-decanoyl-ACPNADP+ oxidoreductase (EC 1.1.1.100), no gene assigned.
- 15-methyl-3-hydroxy-hexa-decanoyl-ACP => 15-methyl-trans-hexa-dec-2-enoyl-ACP + H2O in the cytosol. 15-methyl-3-hydroxy-hexa-decanoyl-ACP hydro-lyase (EC 4.2.1.59), no gene assigned.
- 15-methyl-trans-hexa-dec-2-enoyl-ACP + H+ + NADPH => 15-methyl-hexa-decanoyl-ACP + NADP+ in the cytosol. 15mtpalm2eACP[c][e]:nad[c]P+ oxidoreductase (A-specific) (EC 1.3.1.10), no gene assigned.
- 3-methylbutanoyl-ACP,isovaleryl-ACP + H+ + Malonyl-[acyl-carrier protein] => 5-methyl-3-oxo-hexanoyl-ACP + acyl carrier protein + CO2 in the cytosol. 3-methylbutanoyl-ACPmalonyl-[acyl-carrier-protein] C-acyltransferase (decarboxylating) (EC 2.3.1.41), no gene assigned.
- 5-methyl-3-oxo-hexanoyl-ACP + H+ + NADPH <=> 5-methyl-3-hydroxy-hexanoyl-ACP + NADP+ in the cytosol. 5-methyl-3-oxo-hexanoyl-ACPNADP+ oxidoreductase (EC 1.1.1.100), no gene assigned.
- 5-methyl-3-hydroxy-hexanoyl-ACP => 5-methyl-trans-hex-2-enoyl-ACP + H2O in the cytosol. 5-methyl-3-hydroxy-hexanoyl-ACP hydro-lyase (EC 4.2.1.59), no gene assigned.
- 5-methyl-trans-hex-2-enoyl-ACP + H+ + NADPH => 5-methyl-hexanoyl-ACP + NADP+ in the cytosol. 5mthex2eACP[c][e]:nad[c]P+ oxidoreductase (A-specific) (EC 1.3.1.10), no gene assigned.
- 5-methyl-hexanoyl-ACP + H+ + Malonyl-[acyl-carrier protein] => 7-methyl-3-oxo-octanoyl-ACP + acyl carrier protein + CO2 in the cytosol. 5-methyl-hexanoyl-ACPmalonyl-[acyl-carrier-protein] C-acyltransferase (decarboxylating) (EC 2.3.1.41), no gene assigned.
- 7-methyl-3-oxo-octanoyl-ACP + H+ + NADPH <=> 7-methyl-3-hydroxy-octanoyl-ACP + NADP+ in the cytosol. 7-methyl-3-oxo-octanoyl-ACPNADP+ oxidoreductase (EC 1.1.1.100), no gene assigned.
- 7-methyl-3-hydroxy-octanoyl-ACP => 7-methyl-trans-oct-2-enoyl-ACP + H2O in the cytosol. 7-methyl-3-hydroxy-octanoyl-ACP hydro-lyase (EC 4.2.1.59), no gene assigned.
- 7-methyl-trans-oct-2-enoyl-ACP + H+ + NADPH => 7-methyl-octanoyl-ACP + NADP+ in the cytosol. 7mtoct2eACP[c][e]:nad[c]P+ oxidoreductase (A-specific) (EC 1.3.1.10), no gene assigned.
- 7-methyl-octanoyl-ACP + H+ + Malonyl-[acyl-carrier protein] => 9-methyl-3-oxo-decanoyl-ACP + acyl carrier protein + CO2 in the cytosol. 7-methyl-octanoyl-ACPmalonyl-[acyl-carrier-protein] C-acyltransferase (decarboxylating) (EC 2.3.1.41), no gene assigned.
- 9-methyl-3-oxo-decanoyl-ACP + H+ + NADPH <=> 9-methyl-3-hydroxy-decanoyl-ACP + NADP+ in the cytosol. 9-methyl-3-oxo-decanoyl-ACPNADP+ oxidoreductase (EC 1.1.1.100), no gene assigned.
- 9-methyl-3-hydroxy-decanoyl-ACP => 9-methyl-trans-dec-2-enoyl-ACP + H2O in the cytosol. 9-methyl-3-hydroxy-decanoyl-ACP hydro-lyase (EC 4.2.1.59), no gene assigned.
- 9-methyl-trans-dec-2-enoyl-ACP + H+ + NADH => 9-methyl-decanoyl-ACP + NAD+ in the cytosol. 9-methyl-trans-dec-2-enoyl-ACPNAD+ oxidoreductase (A-specific) (EC 1.3.1.9), no gene assigned.
- 9-methyl-decanoyl-ACP + H+ + Malonyl-[acyl-carrier protein] => 11-methyl-3-oxo-dodecanoyl-ACP + acyl carrier protein + CO2 in the cytosol. 9-methyl-decanoyl-ACPmalonyl-[acyl-carrier-protein] C-acyltransferase (decarboxylating) (EC 2.3.1.41), no gene assigned.
- 11-methyl-3-oxo-dodecanoyl-ACP + H+ + NADPH <=> 11-methyl-3-hydroxy-dodecanoyl-ACP + NADP+ in the cytosol. 11-methyl-3-oxo-dodecanoyl-ACPNADP+ oxidoreductase (EC 1.1.1.100), no gene assigned.
- 11-methyl-3-hydroxy-dodecanoyl-ACP => 11-methyl-trans-dodec-2-enoyl-ACP + H2O in the cytosol. 11-methyl-3-hydroxy-dodecanoyl-ACP hydro-lyase (EC 4.2.1.59), no gene assigned.
- 11-methyl-trans-dodec-2-enoyl-ACP + H+ + NADH => 11-methyl-dodecanoyl-ACP + NAD+ in the cytosol. 11-methyl-trans-dodec-2-enoyl-ACPNAD+ oxidoreductase (A-specific) (EC 1.3.1.9), no gene assigned.
- 2-methylbutanoyl-ACP,2-methylbutyryl-ACP + H+ + Malonyl-[acyl-carrier protein] => 4-methyl-3-oxo-hexanoyl-ACP + acyl carrier protein + CO2 in the cytosol. 4-methyl-3-oxo-hexanoyl-ACPmalonyl-[acyl-carrier-protein] C-acyltransferase (decarboxylating) (EC 2.3.1.41), no gene assigned.
- 4-methyl-3-oxo-hexanoyl-ACP + H+ + NADPH <=> 4-methyl-3-hydroxy-hexanoyl-ACP + NADP+ in the cytosol. 4-methyl-3-oxo-hexanoyl-ACPNADP+ oxidoreductase (EC 1.1.1.100), no gene assigned.
- 4-methyl-3-hydroxy-hexanoyl-ACP => 4-methyl-trans-hex-2-enoyl-ACP + H2O in the cytosol. 4-methyl-3-hydroxy-hexanoyl-ACP hydro-lyase (EC 4.2.1.59), no gene assigned.
- 4-methyl-trans-hex-2-enoyl-ACP + H+ + NADPH => 4-methyl-hexanoyl-ACP + NADP+ in the cytosol. 4mthex2eACP[c][e]:nad[c]P+ oxidoreductase (A-specific) (EC 1.3.1.10), no gene assigned.
- 4-methyl-hexanoyl-ACP + H+ + Malonyl-[acyl-carrier protein] => 6-methyl-3-oxo-octanoyl-ACP + acyl carrier protein + CO2 in the cytosol. 4-methyl-hexanoyl-ACPmalonyl-[acyl-carrier-protein] C-acyltransferase (decarboxylating) (EC 2.3.1.41), no gene assigned.
- 6-methyl-3-oxo-octanoyl-ACP + H+ + NADPH <=> 6-methyl-3-hydroxy-octanoyl-ACP + NADP+ in the cytosol. 6-methyl-3-oxo-octanoyl-ACPNADP+ oxidoreductase (EC 1.1.1.100), no gene assigned.
- 6-methyl-3-hydroxy-octanoyl-ACP => 6-methyl-trans-oct-2-enoyl-ACP + H2O in the cytosol. 6-methyl-3-hydroxy-octanoyl-ACP hydro-lyase (EC 4.2.1.59), no gene assigned.
- 6-methyl-trans-oct-2-enoyl-ACP + H+ + NADH => 6-methyl-octanoyl-ACP + NAD+ in the cytosol. 6-methyl-trans-oct-2-enoyl-ACPNAD+ oxidoreductase (A-specific) (EC 1.3.1.9), no gene assigned.
- 6-methyl-octanoyl-ACP + H+ + Malonyl-[acyl-carrier protein] => 8-methyl-3-oxo-decanoyl-ACP + acyl carrier protein + CO2 in the cytosol. 6-methyl-octanoyl-ACPmalonyl-[acyl-carrier-protein] C-acyltransferase (decarboxylating) (EC 2.3.1.41), no gene assigned.
- 8-methyl-3-oxo-decanoyl-ACP + H+ + NADPH <=> 8-methyl-3-hydroxy-decanoyl-ACP + NADP+ in the cytosol. 8-methyl-3-oxo-decanoyl-ACPNADP+ oxidoreductase (EC 1.1.1.100), no gene assigned.
- 8-methyl-3-hydroxy-decanoyl-ACP => 8-methyl-trans-dec-2-enoyl-ACP + H2O in the cytosol. 8-methyl-3-hydroxy-decanoyl-ACP hydro-lyase (EC 4.2.1.59), no gene assigned.
- 8-methyl-trans-dec-2-enoyl-ACP + H+ + NADH => 8-methyl-decanoyl-ACP + NAD+ in the cytosol. 8-methyl-trans-dec-2-enoyl-ACPNAD+ oxidoreductase (A-specific) (EC 1.3.1.9), no gene assigned.
- 8-methyl-decanoyl-ACP + H+ + Malonyl-[acyl-carrier protein] => 10-methyl-3-oxo-dodecanoyl-ACP + acyl carrier protein + CO2 in the cytosol. 8-methyl-decanoyl-ACPmalonyl-[acyl-carrier-protein] C-acyltransferase (decarboxylating) (EC 2.3.1.41), no gene assigned.
- 10-methyl-3-oxo-dodecanoyl-ACP + H+ + NADPH <=> 10-methyl-3-hydroxy-dodecanoyl-ACP + NADP+ in the cytosol. 10-methyl-3-oxo-dodecanoyl-ACPNADP+ oxidoreductase (EC 1.1.1.100), no gene assigned.